7,8-dihydroneopterin triphosphate biosynthesis in Geobacillus genomosp. 3

Class: Cofactor biosynthesis. Proteins placed by automatic annotation (unreviewed entries).

Sub-pathway: 7,8-dihydroneopterin triphosphate from GTP
Step 1 of 1: GTP cyclohydrolase I (EC 3.5.4.16). Genes: folE (M493_11390, S5YUQ6)
  GTP + H2O = 7,8-dihydroneopterin 3'-triphosphate + formate + H(+) [RHEA:17473]
